Organism: Cryobacterium glaciale. Proteins placed by automatic annotation (unreviewed entries).

Sub-pathway: D-xylulose 5-phosphate from L-arabinose (bacterial route)
Step 2 of 3: ribulokinase (EC 2.7.1.16). Genes: araB (E3O06_11465, A0A4R8UWX9)
  L-ribulose + ATP = L-ribulose 5-phosphate + ADP + H(+) [RHEA:22072]
  D-ribulose + ATP = D-ribulose 5-phosphate + ADP + H(+) [RHEA:17601]

Pathway: L-arabinose degradation via L-ribulose (carbohydrate degradation) in Cryobacterium glaciale.
